A KEGG organism pathway
Organism: Sinorhizobium sojae (Prokaryotes > Bacteria > Alphaproteobacteria > Sinorhizobium)
Derived from the reference map by orthology, which does not show that the pathway is active here.

Interactions and regulation (reference wiring, genes placed by orthology):
  Key: -> activation, -| inhibition, => induced expression, =| repressed expression, --- binding, -+- dissociation, ..> indirect effect, -/- lost interaction, ... state change.
  SJ05684_c06570 [pleC]/SJ05684_c18230 [pleC] -> SJ05684_c09600 [pleD] (phosphorylation)
  SJ05684_c06570 [pleC]/SJ05684_c18230 [pleC] -| SJ05684_c09590 [divK] (dephosphorylation)
  SJ05684_c06570 [pleC]/SJ05684_c18230 [pleC] --- SJ05684_c06290 [divJ]
  SJ05684_c09590 [divK] -| SJ05684_c17060 [cckA]
  SJ05684_c17060 [cckA] -> SJ05684_c27320 [chpT] (phosphorylation)
  SJ05684_c27320 [chpT] -> SJ05684_c27300 [ctrA] (phosphorylation)
  SJ05684_c27320 [chpT] -| SJ05684_c28430 [cpdR] (phosphorylation)
  SJ05684_c27300 [ctrA] => SJ05684_c09590 [divK]; SJ05684_c22530 [ftsQ]; SJ05684_c20700 [ftsZ]/SJ05684_c22510 [ftsZ]; SJ05684_c22520 [ftsA]; SJ05684_c22590 [ftsW]; SJ05684_c22580 [murG]; SJ05684_c05410 [ccrM]; SJ05684_b45140 [flp]/SJ05684_c26380 [flp]/SJ05684_c34950 [flp]; SJ05684_c09600 [pleD]
  SJ05684_c06290 [divJ] -> SJ05684_c09590 [divK]; SJ05684_c09600 [pleD] (phosphorylation)
  SJ05684_c00010 [dnaA] => SJ05684_c07780 [dnaB]/SJ05684_c10400 [dnaB]
  SJ05684_c09120 [lon] -| SJ05684_c05410 [ccrM]
  the complex of SJ05684_c09090 [clpP]/SJ05684_c24280 [clpP] + SJ05684_c09100 [clpX] -| SJ05684_c27300 [ctrA]
  the complex of SJ05684_c09090 [clpP]/SJ05684_c24280 [clpP] + SJ05684_c09100 [clpX] -| SJ05684_c28430 [cpdR]

Genes:
  SJ05684_c09120: ATP-dependent protease La Type I [K01338; EC 3.4.21.53]
  SJ05684_c09090: ATP-dependent Clp protease proteolytic subunit [K01358; EC 3.4.21.92]
  SJ05684_c24280: ATP-dependent Clp protease proteolytic subunit [K01358; EC 3.4.21.92]
  SJ05684_c00010: Chromosomal replication initiator protein DnaA [K02313]
  SJ05684_c07780: Replicative DNA helicase [K02314; EC 5.6.2.3]
  SJ05684_c10400: Replicative DNA helicase [K02314; EC 5.6.2.3]
  SJ05684_c09600: Pole remodelling regulatory diguanylate cyclase [K02488; EC 2.7.7.65]
  SJ05684_c22580: UDP-N-acetylglucosamine--N-acetylmuramyl-(pentapeptide) pyrophosphoryl-undecaprenol N-acetylglucosamine transferase [K02563; EC 2.4.1.227]
  SJ05684_b45140: Flp pilus assembly protein, pilin Flp [K02651]
  SJ05684_c26380: hypothetical protein [K02651]
  SJ05684_c34950: Flp pilus assembly protein, pilin Flp [K02651]
  SJ05684_c20700: Cell division protein FtsZ [K03531]
  SJ05684_c22510: Cell division protein FtsZ [K03531]
  SJ05684_c09100: ATP-dependent Clp protease ATP-binding subunit ClpX [K03544]
  SJ05684_c22590: Cell division protein FtsW [K03588; EC 2.4.99.28]
  SJ05684_c22530: Cell division protein FtsQ [K03589]
  SJ05684_c22520: Cell division protein FtsA [K03590]
  SJ05684_c06570: Two-component sensor histidine kinase PleC [K07716; EC 2.7.13.3]
  SJ05684_c18230: Sensor histidine kinase [K07716; EC 2.7.13.3]
  SJ05684_c06290: Signal transduction histidine kinase [K11357; EC 2.7.13.3]
  SJ05684_c09590: two component response regulator [K11443]
  SJ05684_c13450: Membrane-associated zinc metalloprotease [K11749; EC 3.4.24.-]
  SJ05684_c05410: Modification methylase [K13581; EC 2.1.1.72]
  SJ05684_c27300: Two-component cell cycle transcriptional regulator ctrA, winged helix family [K13584]
  SJ05684_c17060: sensory box histidine kinase/response regulator [K13587; EC 2.7.13.3]
  SJ05684_c27320: Signal transduction histidine kinase [K13588]
  SJ05684_c28430: Response regulator [K13589]

Name of this pathway: Cell cycle - Caulobacter - Sinorhizobium sojae
KEGG pathway esj04112
Class: Cellular Processes > Cell growth and death

Cell cycle progression of Caulobacter crescentus is implemented by an elaborate transcriptional regulatory network. During the life cycle, Caulobacter divides asymmetrically producing two distinct cell types with specialized development programs. The sessile stalked cell immediately initiates a new round of division cycle, whereas the motile swarmer cell remains in the G1 phase for a defined interval before differentiating into the stalked cell and entering into the S phase. The division process is centered around three master regulator proteins, DnaA, GcrA, and CtrA. DnaA and GcrA together drive the synthesis of proteins needed to complete DNA replication. CtrA controls the transcription of a diverse group of genes, which are required for essential morphological, metabolic, and cell cycle events.
